Organism: Rhodovastum atsumiense G2-11, genome GCF_937425535.1 (Alphaproteobacteria); 1 of 7 orthologous groups of one pathway present.

- DotG, Type IVB secretion/DNA transfer system protein DotG/IcmE, contains pentapeptide repeats (COG1357): NBY65_RS18670 (WP_150045560.1, 196 aa)
Not found in this genome: DotC (COG6034), DotD (COG6035), DotE (COG6036), DotF (COG6037), DotH (COG6038), DotN (COG6039)

Pathway or system: Type IVB secretion/DNA transfer system.
